Organism: Oryza sativa japonica
Source: OryzaCyc PMN 17 (computationally predicted pathway/genome database)

Steps:
1. prenyl pyrophosphate + isopentenyl pyrophosphate => geranyl pyrophosphate + pyrophosphate (EC 2.5.1.1)
   enzyme: dimethylallyltranstransferase, encoded by Os08g0193100, Os05g0543400, Os06g0678200, Os07g0580900, Os01g0695300, Os01g0703400

Genes (6): Os08g0193100, Os05g0543400, Os06g0678200, Os07g0580900, Os01g0695300, Os01g0703400

Pathway name: geranyl pyrophosphate biosynthesis

Identifier: PWY-5122
Pathway class: All-trans Polyprenyl Diphosphate Biosynthesis
References: PMID 11069698

Summary:
Supporting evidence for this pathway in Oryza sativa Japonica Group: This pathway is on the list of Common Viridiplantae Pathways (CVP) generated for the COMET project, which includes pathways that are thought to be present in all or most Viridiplantae species including algae. All UPP pathways are automatically imported into databases regardless of Pathologic predictions. Summary from MetaCyc: General Background Geranyl diphosphate (geranyl pyrophosphate, GPP) is the universal precursor of several classes of compounds, including the monoterpenes, a diverse group of compounds crucial for numerous biological roles. In plants monoterpenes are involved in defence against herbivores and pathogens, allelopathic interactions and pollination. Monoterpenes are also amongst the most important constituents of flavorings and fragrances for human consumption and can serve as therapeutic agents in human medicine (for review see [PMID 11069698]). GPP is produced by geranyl pyrophosphate synthases which catalyze the condensation of isopentenyl pyrophosphate (isopentenyl pyrophosphate, IPP) with prenyl pyrophosphate (DMAPP) following a head-to-tail mechanism. In plants GPP is synthesized in plastids; IPP and DMAPP originate from the methylerythritol phosphate pathway I.
